PlantSEED subsystem: CDP-diacylglycerol biosynthesis

Organism: Phaseolus vulgaris. PlantSEED functional roles with their genes and reactions; genes were assigned by protein similarity to curated Arabidopsis enzymes.

Glycerol-3-phosphate dehydrogenase [NAD+] (EC 1.1.1.8)
  genes: Phvul.008G185500.1, Phvul.008G185600.1, Phvul.007G250600.1, Phvul.005G034100.1, Phvul.001G129300.1, Phvul.008G160800.1, Phvul.004G059500.1
  NAD + Glycerol-3-phosphate <=> NADH + H+ + Glycerone-phosphate
Glycerol-3-phosphate acyltransferase (EC 2.3.1.15)
  genes: Phvul.002G191600.1, Phvul.003G022900.1, Phvul.008G169500.1, Phvul.007G212600.1, Phvul.008G169400.1, Phvul.008G191600.1, Phvul.006G033100.1, Phvul.002G136600.1
  Glycerol-3-phosphate + Acyl-[acyl-carrier protein] <=> ACP + ACYL-SN-GLYCEROL-3P
  Glycerol-3-phosphate + Palmitoyl-CoA <=> CoA + 1-Palmitoylglycerol 3-phosphate
  Glycerol-3-phosphate + strcoa <=> CoA + 1-octadecanoyl-sn-glycerol 3-phosphate
1-acyl-sn-glycerol-3-phosphate acyltransferase (EC 2.3.1.51)
  genes: Phvul.009G014600.1, Phvul.001G009400.1, Phvul.005G147900.1, Phvul.007G255300.1, Phvul.001G136600.1, Phvul.001G016800.1, Phvul.011G047600.1, Phvul.009G056600.1, Phvul.001G015600.1, Phvul.007G037000.1, Phvul.003G279100.1
  Acyl-[acyl-carrier protein] + ACYL-SN-GLYCEROL-3P <=> ACP + L-PHOSPHATIDATE
  Palmitoyl-CoA + 1-Palmitoylglycerol 3-phosphate <=> CoA + dipalmitoyl phosphatidate
Phosphatidate cytidylyltransferase (EC 2.7.7.41)
  genes: Phvul.006G076100.1, Phvul.007G124400.1, Phvul.008G272500.1
  CTP + H+ + dipalmitoyl phosphatidate <=> PPi + CDP-1,2-dipalmitoylglycerol
  CTP + H+ + 1,2-(9Z-octadecenoyl)-sn-glycero-3-phosphate <=> PPi + CDP-1,2-dioctadecenoylglycerol
CDP-diacylglycerol--glycerol-3-phosphate 3-phosphatidyltransferase (EC 2.7.8.5)
  genes: Phvul.007G005600.1, Phvul.008G000300.1
  Glycerol-3-phosphate + CDP-1,2-dipalmitoylglycerol <=> CMP + H+ + 1,2-dipalmitoyl-phosphatidylglycerol-phosphate
  Glycerol-3-phosphate + CDP-1-18:1(9Z)-2-16:0-glycerol <=> CMP + H+ + phosphatidylglycerophosphate (1-18:1(9Z), 2-16:1)

Class: Lipids

MetaCyc pathways covered: CDP-diacylglycerol biosynthesis I; CDP-diacylglycerol biosynthesis II